Organism: Phytophthora rubi. Proteins placed by automatic annotation (unreviewed entries).

Other members. Genes: PR003_g23953 (A0A6A3IW09), PR003_g294 (A0A6A3P7D1)

Pathway: L-alanine degradation via transaminase pathway (amino-acid degradation) in Phytophthora rubi.
